Pathway: Nitrotoluene degradation - Moraxella sp. FZFQ2102
KEGG pathway mora00633
Organism: Moraxella sp. FZFQ2102 (Prokaryotes > Bacteria > other Gammaproteobacteria > Moraxella)
Projected from a reference pathway through KEGG orthologs, so not all of it need apply to this organism.
Class: Metabolism > Xenobiotics biodegradation and metabolism

Reactions:
* Trinitrotoluene => 4-Hydroxylamino-2,6-dinitrotoluene. Trinitrotoluene + 2 NADPH + 2 H+ <=> 4-Hydroxylamino-2,6-dinitrotoluene + 2 NADP+ + H2O (R08014, EC 1.-.-.-). Catalysed by nitroreductase / dihydropteridine reductase: nfsB (NGM44_00875).
* Trinitrotoluene => 4-Hydroxylamino-2,6-dinitrotoluene. Trinitrotoluene + 2 NADH + 2 H+ <=> 4-Hydroxylamino-2,6-dinitrotoluene + 2 NAD+ + H2O (R08017, EC 1.-.-.-). Catalysed by nitroreductase / dihydropteridine reductase: nfsB.
* Trinitrotoluene => 2-Hydroxylamino-4,6-dinitrotoluene. Trinitrotoluene + 2 NADH + 2 H+ <=> 2-Hydroxylamino-4,6-dinitrotoluene + 2 NAD+ + H2O (R08042, EC 1.-.-.-). Catalysed by nitroreductase / dihydropteridine reductase: nfsB.
